# Pavir.6KG062900 targets

Organism: Panicum virgatum
Source: PlantRegMap
Method: promoter motif matches that lie in conserved elements or pass the FunTFBS conservation filter

Targets with a functional binding site (FunTFBS) (101):
Pavir.1KG065100, Pavir.1KG243900, Pavir.1KG457000, Pavir.1KG542200, Pavir.1NG115000, Pavir.1NG190600, Pavir.1NG197000, Pavir.1NG448700, Pavir.2KG036300, Pavir.2KG049000, Pavir.2KG070100, Pavir.2KG121300, Pavir.2KG237200, Pavir.2KG468400, Pavir.2KG502300, Pavir.2NG050200, Pavir.2NG053500, Pavir.2NG119400, Pavir.2NG131800, Pavir.2NG198000, Pavir.2NG384800, Pavir.2NG449700, Pavir.2NG555300, Pavir.2NG645900, Pavir.3KG095500,
Pavir.3KG337100, Pavir.3KG382100, Pavir.3KG474700, Pavir.3NG006500, Pavir.3NG091800, Pavir.3NG128900, Pavir.3NG141200, Pavir.3NG173900, Pavir.4KG088600, Pavir.4KG134500, Pavir.4KG226500, Pavir.4NG006300, Pavir.4NG221400, Pavir.4NG225200, Pavir.4NG230400, Pavir.4NG274700, Pavir.5KG061500, Pavir.5KG083200, Pavir.5KG083300, Pavir.5KG095500, Pavir.5KG119800, Pavir.5KG300600, Pavir.5KG340100, Pavir.5KG366600, Pavir.5KG641100,
Pavir.5KG657900, Pavir.5KG671600, Pavir.5NG021000, Pavir.5NG075900, Pavir.5NG148700, Pavir.5NG186100, Pavir.5NG216100, Pavir.5NG333300, Pavir.6KG038100, Pavir.6KG331700, Pavir.6NG021100, Pavir.6NG058900, Pavir.6NG092200, Pavir.6NG109700, Pavir.6NG110800, Pavir.6NG231100, Pavir.6NG234100, Pavir.6NG273900, Pavir.6NG296000, Pavir.7KG065600, Pavir.7KG141300, Pavir.7KG167600, Pavir.7KG373000, Pavir.7KG426800, Pavir.7KG426900,
Pavir.7NG018200, Pavir.7NG018300, Pavir.7NG030000, Pavir.7NG069700, Pavir.7NG161300, Pavir.7NG229400, Pavir.7NG315400, Pavir.8KG239700, Pavir.8KG290800, Pavir.8NG099300, Pavir.8NG218600, Pavir.9KG129400, Pavir.9KG168000, Pavir.9KG296500, Pavir.9KG539400, Pavir.9KG610300, Pavir.9NG424000, Pavir.9NG443400, Pavir.9NG525300, Pavir.9NG592000, Pavir.9NG675800, Pavir.9NG766000, Pavir.9NG839900, Pavir.J368300, Pavir.J429000,
Pavir.J514200

Targets with a motif in a conserved element (207):
Pavir.J181200, Pavir.1NG257800, Pavir.8NG070200, Pavir.2KG538200, Pavir.1NG266400, Pavir.7NG396600, Pavir.8KG378500, Pavir.6KG267200, Pavir.2NG193100, Pavir.2NG599400, Pavir.2KG081100, Pavir.J114600, Pavir.1NG086500, Pavir.6KG312300, Pavir.5KG337600, Pavir.9NG508600, Pavir.3KG436000, Pavir.1NG219700, Pavir.J396200, Pavir.1KG463400, Pavir.5KG430000, Pavir.5KG696000, Pavir.1NG063700, Pavir.4KG131900, Pavir.9KG541400,
Pavir.1NG326200, Pavir.2NG258900, Pavir.4KG154400, Pavir.9NG053800, Pavir.9NG418500, Pavir.1NG540500, Pavir.5KG056100, Pavir.1KG177900, Pavir.6NG087600, Pavir.1KG433500, Pavir.J323100, Pavir.9NG601400, Pavir.2NG282800, Pavir.3KG441400, Pavir.5KG039200, Pavir.7NG157100, Pavir.1KG191100, Pavir.1NG096300, Pavir.5KG216900, Pavir.7NG365800, Pavir.4KG319600, Pavir.5KG381300, Pavir.7NG239300, Pavir.7NG383700, Pavir.6NG347300,
Pavir.4KG376000, Pavir.5NG222100, Pavir.7KG272600, Pavir.7NG267500, Pavir.3KG147300, Pavir.5NG380700, Pavir.3KG257500, Pavir.8NG118200, Pavir.J490800, Pavir.9NG449800, Pavir.5KG570500, Pavir.8NG056000, Pavir.9NG440000, Pavir.J552300, Pavir.9KG621400, Pavir.7KG413100, Pavir.8NG313800, Pavir.5NG379400, Pavir.5KG529600, Pavir.3NG226200, Pavir.3NG124700, Pavir.1KG335400, Pavir.3KG152600, Pavir.3KG240700, Pavir.2NG091300,
Pavir.1NG444800, Pavir.3NG268200, Pavir.4KG163000, Pavir.9KG410200, Pavir.3KG253400, Pavir.3KG177900, Pavir.5KG222500, Pavir.2NG083100, Pavir.9KG201900, Pavir.5NG450900, Pavir.5KG351600, Pavir.4KG409500, Pavir.1NG537400, Pavir.1KG332500, Pavir.7NG420700, Pavir.1NG134300, Pavir.8NG247900, Pavir.2NG161500, Pavir.J703400, Pavir.3KG036900, Pavir.7KG316800, Pavir.8NG050000, Pavir.9KG579600, Pavir.8NG291100, Pavir.8NG098800,
Pavir.9NG512500, Pavir.5KG566200, Pavir.5NG629300, Pavir.9NG649600, Pavir.5NG080800, Pavir.7NG169200, Pavir.2KG094400, Pavir.3NG256300, Pavir.1NG326100, Pavir.1KG517400, Pavir.9KG579500, Pavir.1KG323100, Pavir.5KG309600, Pavir.6KG331800, Pavir.8NG084500, Pavir.2KG206100, Pavir.6NG244300, Pavir.5KG093400, Pavir.9NG549500, Pavir.4KG095600, Pavir.1NG285700, Pavir.2NG612600, Pavir.7NG193300, Pavir.1NG077700, Pavir.3KG321500,
Pavir.3KG152500, Pavir.7NG233000, Pavir.2KG302200, Pavir.6KG284700, Pavir.9KG469400, Pavir.1NG230500, Pavir.8KG217900, Pavir.J639600, Pavir.5KG107200, Pavir.9NG158700, Pavir.9KG223400, Pavir.2NG474800, Pavir.7NG408500, Pavir.5KG029500, Pavir.9NG212700, Pavir.2NG184200, Pavir.2KG187200, Pavir.5NG090300, Pavir.3KG057000, Pavir.5KG747900, Pavir.7KG064700, Pavir.2NG001300, Pavir.3KG363400, Pavir.7KG182700, Pavir.5KG218600,
Pavir.7KG326700, Pavir.7NG183100, Pavir.J032600, Pavir.4NG141100, Pavir.8KG169200, Pavir.1NG109900, Pavir.5KG431400, Pavir.5KG044000, Pavir.9KG548700, Pavir.7NG436300, Pavir.2KG192000, Pavir.9NG613400, Pavir.8KG255000, Pavir.8KG392800, Pavir.1KG390900, Pavir.5KG054000, Pavir.7NG016300, Pavir.5NG400300, Pavir.3NG070500, Pavir.2KG558700, Pavir.2KG360500, Pavir.7NG374100, Pavir.6NG294300, Pavir.3KG187300, Pavir.2KG506600,
Pavir.4KG087900, Pavir.1NG392600, Pavir.7KG365700, Pavir.1KG460700, Pavir.7KG113300, Pavir.2NG649800, Pavir.9NG770700, Pavir.5NG164100, Pavir.1NG468400, Pavir.6NG269400, Pavir.J028700, Pavir.1NG308800, Pavir.9NG277900, Pavir.J497500, Pavir.7KG389300, Pavir.5NG248500, Pavir.5NG207500, Pavir.6NG285300, Pavir.3KG384000, Pavir.1NG376900, Pavir.6NG020100, Pavir.6NG147300, Pavir.9KG090700, Pavir.2KG178100, Pavir.5KG358200,
Pavir.1KG359200, Pavir.9NG604100, Pavir.6KG325900, Pavir.1KG332600, Pavir.2KG144000, Pavir.4KG290400, Pavir.9KG091600
